A KEGG organism pathway
Organism: Streptomyces dengpaensis (Prokaryotes > Bacteria > Actinomycetota > Streptomyces)
Derived from the reference map by orthology, which does not show that the pathway is active here.

Reaction sequence 1:
1. alpha-D-Glucose => alpha-D-Glucose 6-phosphate. ATP + alpha-D-Glucose <=> ADP + alpha-D-Glucose 6-phosphate (R01786, EC 2.7.1.2). Catalysed by glucokinase: C4B68_08060, C4B68_22185, C4B68_29530, C4B68_36120. Alternatively: Polyphosphate + alpha-D-Glucose <=> Polyphosphate + alpha-D-Glucose 6-phosphate (R02189, EC 2.7.1.63). Catalysed by polyphosphate glucokinase: C4B68_14250.
2. alpha-D-Glucose 6-phosphate <=> D-Fructose 6-phosphate (R13199, EC 5.3.1.9). Catalysed by glucose-6-phosphate isomerase: C4B68_05410, C4B68_30665.
3. D-Fructose 6-phosphate => D-Fructose 1,6-bisphosphate. ATP + D-Fructose 6-phosphate <=> ADP + D-Fructose 1,6-bisphosphate (R00756, EC 2.7.1.11). Catalysed by ATP-dependent phosphofructokinase / diphosphate-dependent phosphofructokinase: C4B68_12185, C4B68_29565, C4B68_35455.
4. D-Fructose 1,6-bisphosphate <=> Glycerone phosphate + D-Glyceraldehyde 3-phosphate (R01068, EC 4.1.2.13). Catalysed by fructose-bisphosphate aldolase, class II: C4B68_18595, C4B68_36210.
5. Glycerone phosphate <=> D-Glyceraldehyde 3-phosphate. D-Glyceraldehyde 3-phosphate <=> Glycerone phosphate (R01015, EC 5.3.1.1). Catalysed by triosephosphate isomerase (TIM): C4B68_30645.
6. D-Glyceraldehyde 3-phosphate <=> 3-Phospho-D-glyceroyl phosphate. D-Glyceraldehyde 3-phosphate + Orthophosphate + NAD+ <=> 3-Phospho-D-glyceroyl phosphate + NADH + H+ (R01061, EC 1.2.1.12). Catalysed by glyceraldehyde 3-phosphate dehydrogenase (phosphorylating): gap (C4B68_01605), gap (C4B68_30635), C4B68_37590.
7. 3-Phospho-D-glyceroyl phosphate <=> 3-Phospho-D-glycerate. ATP + 3-Phospho-D-glycerate <=> ADP + 3-Phospho-D-glyceroyl phosphate (R01512, EC 2.7.2.3). Catalysed by phosphoglycerate kinase: pgk (C4B68_30640).
8. 3-Phospho-D-glycerate <=> 2-Phospho-D-glycerate. 2-Phospho-D-glycerate <=> 3-Phospho-D-glycerate (R01518, EC 5.4.2.11). Catalysed by 2,3-bisphosphoglycerate-dependent phosphoglycerate mutase: C4B68_21995.
9. 2-Phospho-D-glycerate <=> Phosphoenolpyruvate. 2-Phospho-D-glycerate <=> Phosphoenolpyruvate + H2O (R00658, EC 4.2.1.11). Catalysed by enolase 1/2/3: C4B68_23725.
10. Phosphoenolpyruvate => Pyruvate. ATP + Pyruvate <=> ADP + Phosphoenolpyruvate (R00200, EC 2.7.1.40). Catalysed by pyruvate kinase: pyk (C4B68_12200), pyk (C4B68_30195).

Reaction sequence 2:
1. Oxaloacetate => Phosphoenolpyruvate. GTP + Oxaloacetate <=> GDP + Phosphoenolpyruvate + CO2 (R00431, EC 4.1.1.32). Catalysed by phosphoenolpyruvate carboxykinase (GTP): C4B68_14650. Alternatively: ITP + Oxaloacetate <=> IDP + Phosphoenolpyruvate + CO2 (R00726, EC 4.1.1.32). Catalysed by phosphoenolpyruvate carboxykinase (GTP): C4B68_14650.
2. Phosphoenolpyruvate <=> 2-Phospho-D-glycerate. Reaction R00658 (C4B68_23725), as in step 9 of reaction sequence 1.
3. 2-Phospho-D-glycerate <=> 3-Phospho-D-glycerate. Reaction R01518 (C4B68_21995), as in step 8 of reaction sequence 1.
4. 3-Phospho-D-glycerate <=> 3-Phospho-D-glyceroyl phosphate. Reaction R01512 (pgk), as in step 7 of reaction sequence 1.
5. 3-Phospho-D-glyceroyl phosphate <=> D-Glyceraldehyde 3-phosphate. Reaction R01061 (gap, C4B68_37590), as in step 6 of reaction sequence 1.
6. D-Glyceraldehyde 3-phosphate <=> Glycerone phosphate. Reaction R01015 (C4B68_30645), as in step 5 of reaction sequence 1.
7. Glycerone phosphate + D-Glyceraldehyde 3-phosphate <=> D-Fructose 1,6-bisphosphate. Reaction R01068 (C4B68_18595, C4B68_36210), as in step 4 of reaction sequence 1.
8. D-Fructose 1,6-bisphosphate => D-Fructose 6-phosphate. D-Fructose 1,6-bisphosphate + H2O <=> D-Fructose 6-phosphate + Orthophosphate (R00762, EC 3.1.3.11). Catalysed by fructose-1,6-bisphosphatase II: glpX (C4B68_14280).

Reaction sequence 3:
1. Pyruvate + Thiamin diphosphate => 2-(alpha-Hydroxyethyl)thiamine diphosphate. Pyruvate + Thiamin diphosphate <=> 2-(alpha-Hydroxyethyl)thiamine diphosphate + CO2 (R00014, EC 1.2.4.1). Catalysed by pyruvate dehydrogenase E1 component: aceE (C4B68_01775), aceE (C4B68_27835), aceE (C4B68_29270), aceE (C4B68_38080).
2. 2-(alpha-Hydroxyethyl)thiamine diphosphate + Enzyme N6-(lipoyl)lysine <=> [Dihydrolipoyllysine-residue acetyltransferase] S-acetyldihydrolipoyllysine + Thiamin diphosphate (R03270, EC 1.2.4.1). Catalysed by pyruvate dehydrogenase E1 component: aceE.
3. [Dihydrolipoyllysine-residue acetyltransferase] S-acetyldihydrolipoyllysine <=> Acetyl-CoA + Enzyme N6-(dihydrolipoyl)lysine. Acetyl-CoA + Enzyme N6-(dihydrolipoyl)lysine <=> CoA + [Dihydrolipoyllysine-residue acetyltransferase] S-acetyldihydrolipoyllysine (R02569, EC 2.3.1.12). Catalysed by pyruvate dehydrogenase E2 component (dihydrolipoyllysine-residue acetyltransferase): C4B68_04255, sucB (C4B68_29280).
  Alternative to steps 1-3: Pyruvate => Acetyl-CoA. Pyruvate + CoA + NAD+ <=> Acetyl-CoA + CO2 + NADH + H+ (R00209, EC 1.2.1.104). Catalysed by pyruvate dehydrogenase E1 component: aceE; dihydrolipoyl dehydrogenase: lpdA (C4B68_29285), lpdA (C4B68_37860); pyruvate dehydrogenase E2 component (dihydrolipoyllysine-residue acetyltransferase): C4B68_04255, sucB. Alternatively: 2 Reduced ferredoxin + Acetyl-CoA + CO2 + 2 H+ <=> 2 Oxidized ferredoxin + Pyruvate + CoA (R01196, EC 1.2.7.11). Catalysed by 2-oxoglutarate/2-oxoacid ferredoxin oxidoreductase subunit alpha: C4B68_16535; 2-oxoglutarate/2-oxoacid ferredoxin oxidoreductase subunit beta: C4B68_16540.
4. Enzyme N6-(dihydrolipoyl)lysine <=> Enzyme N6-(lipoyl)lysine. Enzyme N6-(dihydrolipoyl)lysine + NAD+ <=> Enzyme N6-(lipoyl)lysine + NADH + H+ (R07618, EC 1.8.1.4). Catalysed by dihydrolipoyl dehydrogenase: lpdA.

Further reactions:
  alpha-D-Glucose <=> beta-D-Glucose (R01602, EC 5.1.3.3). Catalysed by aldose 1-epimerase: C4B68_18605, C4B68_27745.
  beta-D-Glucose => beta-D-Glucose 6-phosphate. ATP + beta-D-Glucose <=> ADP + beta-D-Glucose 6-phosphate (R01600, EC 2.7.1.2). Catalysed by glucokinase: C4B68_08060, C4B68_22185, C4B68_29530, C4B68_36120.
  beta-D-Glucose => beta-D-Glucose 6-phosphate. Polyphosphate + beta-D-Glucose <=> Polyphosphate + beta-D-Glucose 6-phosphate (R02187, EC 2.7.1.63). Catalysed by polyphosphate glucokinase: C4B68_14250.
  alpha-D-Glucose 6-phosphate <=> beta-D-Glucose 6-phosphate (R02739, EC 5.3.1.9). Catalysed by glucose-6-phosphate isomerase: C4B68_05410, C4B68_30665.
  alpha-D-Glucose 6-phosphate <=> beta-D-Fructose 6-phosphate (R02740, EC 5.3.1.9). Catalysed by glucose-6-phosphate isomerase: C4B68_05410, C4B68_30665.
  D-Fructose 6-phosphate <=> D-Fructose 1,6-bisphosphate. Diphosphate + D-Fructose 6-phosphate <=> Orthophosphate + D-Fructose 1,6-bisphosphate (R00764, EC 2.7.1.90). Catalysed by ATP-dependent phosphofructokinase / diphosphate-dependent phosphofructokinase: C4B68_12185, C4B68_29565, C4B68_35455.
  Pyruvate <=> Phosphoenolpyruvate. ATP + Pyruvate + Orthophosphate <=> AMP + Phosphoenolpyruvate + Diphosphate (R00206, EC 2.7.9.1). Catalysed by pyruvate, orthophosphate dikinase: C4B68_27335, C4B68_28645.
  Acetyl-CoA => Acetate. ATP + Acetate + CoA <=> ADP + Acetyl-CoA + Orthophosphate (R00229, EC 6.2.1.13). Catalysed by acetate---CoA ligase (ADP-forming): C4B68_22770.
  Acetate => Acetyl-CoA. ATP + Acetate + CoA <=> AMP + Diphosphate + Acetyl-CoA (R00235, EC 6.2.1.1). Catalysed by acetyl-CoA synthetase: C4B68_08345, acs (C4B68_18115).
  Acetaldehyde <=> Acetate. Acetaldehyde + NAD+ + H2O <=> Acetate + NADH + H+ (R00710, EC 1.2.1.3). Catalysed by aldehyde dehydrogenase (NAD+): C4B68_14940, C4B68_17880, C4B68_28260, C4B68_32030, C4B68_37105.
  Ethanol <=> Acetaldehyde. Ethanol + NADP+ <=> Acetaldehyde + NADPH + H+ (R00746, EC 1.1.1.2). Catalysed by alcohol dehydrogenase (NADP+): C4B68_14770.
  Ethanol <=> Acetaldehyde. Ethanol + NAD+ <=> Acetaldehyde + NADH + H+ (R00754, EC 1.1.1.1). Catalysed by S-(hydroxymethyl)glutathione dehydrogenase / alcohol dehydrogenase: C4B68_28355, C4B68_32035; alcohol dehydrogenase, propanol-preferring: C4B68_01830, C4B68_01925, C4B68_26305, C4B68_36965, C4B68_37505.
  D-Glucose 1-phosphate <=> alpha-D-Glucose 6-phosphate (R00959, EC 5.4.2.2). Catalysed by phosphoglucomutase: C4B68_37870.
  D-Glucose => alpha-D-Glucose 6-phosphate. Protein N(pi)-phospho-L-histidine + D-Glucose <=> Protein histidine + alpha-D-Glucose 6-phosphate (R02738, EC 2.7.1.199). Catalysed by sugar PTS system EIIA component: C4B68_34640.
  Salicin => Salicin 6-phosphate. Protein N(pi)-phospho-L-histidine + Salicin <=> Protein histidine + Salicin 6-phosphate (R04394, EC 2.7.1.-). Catalysed by sugar PTS system EIIA component: C4B68_34640.
  Salicin 6-phosphate => beta-D-Glucose 6-phosphate. Salicin 6-phosphate + H2O <=> Salicyl alcohol + beta-D-Glucose 6-phosphate (R05134, EC 3.2.1.86). Catalysed by 6-phospho-beta-glucosidase: C4B68_05360.
  Arbutin => Arbutin 6-phosphate. Protein N(pi)-phospho-L-histidine + Arbutin <=> Protein histidine + Arbutin 6-phosphate (R05132, EC 2.7.1.-). Catalysed by sugar PTS system EIIA component: C4B68_34640.
  Arbutin 6-phosphate => beta-D-Glucose 6-phosphate. Arbutin 6-phosphate + H2O <=> Hydroquinone + beta-D-Glucose 6-phosphate (R05133, EC 3.2.1.86). Catalysed by 6-phospho-beta-glucosidase: C4B68_05360.
  Ethanol <=> Acetaldehyde. Ethanol + 2 Ferricytochrome c <=> 2 Ferrocytochrome c + Acetaldehyde + 2 H+ (R05198, EC 1.1.2.8). Catalysed by alcohol dehydrogenase (cytochrome c): C4B68_05860.

The pathway described above: Glycolysis / Gluconeogenesis - Streptomyces dengpaensis
KEGG pathway sdx00010
Class: Metabolism > Carbohydrate metabolism

Modules complete in this genome:
  Glycolysis, core module involving three-carbon compounds (M00002)
  Gluconeogenesis, oxaloacetate => fructose-6P (M00003)
  Glycolysis (Embden-Meyerhof pathway), glucose => pyruvate (M00001)
  Pyruvate oxidation, pyruvate => acetyl-CoA (M00307)
